Organism: Chryseobacterium indologenes. Proteins placed by automatic annotation (unreviewed entries).

Sub-pathway: iminoaspartate from L-aspartate (oxidase route)
Step 1 of 1: L-aspartate oxidase (EC 1.4.3.16). Genes: AOB46_07990 (A0A0N0IWQ2)
  L-aspartate + O2 = iminosuccinate + H2O2 [RHEA:25876]

Sub-pathway: nicotinate D-ribonucleotide from nicotinate
Step 1 of 1: nicotinate phosphoribosyltransferase (EC 6.3.4.21). Genes: pncB (AOB46_14980, A0A0N0IV93)
  5-phospho-alpha-D-ribose 1-diphosphate + nicotinate + ATP + H2O = nicotinate beta-D-ribonucleotide + ADP + phosphate + diphosphate [RHEA:36163]

Sub-pathway: quinolinate from iminoaspartate
Step 1 of 1: quinolinate synthase (EC 2.5.1.72). Genes: nadA (AOB46_07215, A0A0N0IX80)
  iminosuccinate + dihydroxyacetone phosphate = quinolinate + phosphate + 2 H2O + H(+) [RHEA:25888]

Sub-pathway: nicotinate D-ribonucleotide from quinolinate
Step 1 of 1: nicotinate-nucleotide diphosphorylase (carboxylating) (EC 2.4.2.19). Genes: AOB46_07995 (A0A0N0IWS0)
  nicotinate beta-D-ribonucleotide + CO2 + diphosphate = quinolinate + 5-phospho-alpha-D-ribose 1-diphosphate + 2 H(+) [RHEA:12733]

Sub-pathway: deamido-NAD(+) from nicotinate D-ribonucleotide
Step 1 of 1: nicotinate-nucleotide adenylyltransferase (EC 2.7.7.18). Genes: nadD (AOB46_15310, A0A0N0ZVU0)
  nicotinate beta-D-ribonucleotide + ATP + H(+) = deamido-NAD(+) + diphosphate [RHEA:22860]

Sub-pathway: NAD(+) from deamido-NAD(+) (ammonia route)
Step 1 of 1: NAD(+) synthase (EC 6.3.1.5). Genes: AOB46_04070 (A0A0N0ZWX6)
  deamido-NAD(+) + NH4(+) + ATP = AMP + diphosphate + NAD(+) + H(+) [RHEA:21188]

Pathway: NAD(+) biosynthesis (cofactor biosynthesis) in Chryseobacterium indologenes.
